Valine, leucine and isoleucine degradation - Candidatus Ruthia magnifica (Calyptogena magnifica)
KEGG pathway rma00280
Organism: Candidatus Ruthia magnifica (Calyptogena magnifica) (Prokaryotes > Bacteria > other Gammaproteobacteria > Ruthturnera)
The steps and any description are KEGG's general ones. This genome's genes are matched to them by orthology.
Class: Metabolism > Amino acid metabolism

Reactions:
L-Leucine <=> 4-Methyl-2-oxopentanoate. L-Leucine + 2-Oxoglutarate <=> 4-Methyl-2-oxopentanoate + L-Glutamate (R01090, EC 2.6.1.42). Catalysed by branched-chain amino acid aminotransferase: Rmag_0584.
Enzyme N6-(dihydrolipoyl)lysine => Enzyme N6-(lipoyl)lysine. Enzyme N6-(dihydrolipoyl)lysine + NAD+ <=> Enzyme N6-(lipoyl)lysine + NADH + H+ (R07618, EC 1.8.1.4). Catalysed by dihydrolipoyl dehydrogenase: Rmag_0963.
L-Valine <=> 3-Methyl-2-oxobutanoic acid. L-Valine + 2-Oxoglutarate <=> 3-Methyl-2-oxobutanoic acid + L-Glutamate (R01214, EC 2.6.1.42). Catalysed by branched-chain amino acid aminotransferase: Rmag_0584.
L-Isoleucine <=> (S)-3-Methyl-2-oxopentanoic acid. L-Isoleucine + 2-Oxoglutarate <=> (S)-3-Methyl-2-oxopentanoic acid + L-Glutamate (R02199, EC 2.6.1.42). Catalysed by branched-chain amino acid aminotransferase: Rmag_0584.
